Organism: Schinkia azotoformans LMG 9581. Proteins placed by automatic annotation (unreviewed entries).

Sub-pathway: D-fructose 6-phosphate from N-acetylneuraminate
Step 5 of 5: glucosamine-6-phosphate deaminase (EC 3.5.99.6). Genes: nagB (BAZO_12464, K6D9N3)
  alpha-D-glucosamine 6-phosphate + H2O = beta-D-fructose 6-phosphate + NH4(+) [RHEA:12172]

Pathway: N-acetylneuraminate degradation (amino-sugar metabolism) in Schinkia azotoformans LMG 9581.
